One subsystem of AGORA2 Eggerthella lenta DSM 11863, a genome-scale metabolic model of Eggerthella lenta DSM 11863, version 2.01: 12 reactions and 26 genes.

reaction | equation | compartment | EC | gene rule | PMID
L-Arogenate hydro-lyase | L-Arogenate + proton => Carbon dioxide + Water + L-phenylalanine | cytosol | 4.2.1.51 | Eggerthella_lenta_DSM11863.CDS.1840 or Eggerthella_lenta_DSM11863.CDS.1840_CDS | -
Phenylalanine Transaminase | 2-Oxoglutarate + L-phenylalanine <=> L-glutamate + keto-phenylpyruvate | cytosol | 2.6.1.1, 2.6.1.42, 2.6.1.5, 2.6.1.57, 2.6.1.58, 2.6.1.9 | (Eggerthella_lenta_DSM11863.CDS.3131_CDS or Eggerthella_lenta_DSM11863.CDS.3131) or ((Eggerthella_lenta_DSM11863.CDS.2659_CDS or Eggerthella_lenta_DSM11863.CDS.2659) and unknown gene) | -
L-Phenylalanine Carboxy-Lyase | proton + L-phenylalanine => Carbon dioxide + 2-phenylethanamine | cytosol | 4.1.1.28, 4.1.1.53 | Eggerthella_lenta_DSM11863.CDS.2066 or Eggerthella_lenta_DSM11863.CDS.2066_CDS | -
3-deoxy-D-arabino-heptulosonate 7-phosphate synthetase | D-Erythrose 4-phosphate + Water + Phosphoenolpyruvate => 2-Dehydro-3-deoxy-D-arabino-heptonate 7-phosphate + hydrogenphosphate | cytosol | 4.1.2.15 | unknown genes and (Eggerthella_lenta_DSM11863.CDS.955 or Eggerthella_lenta_DSM11863.CDS.955_CDS) | -
3-dehydroquinate synthase | 2-Dehydro-3-deoxy-D-arabino-heptonate 7-phosphate => 3-Dehydroquinate + hydrogenphosphate | cytosol | 4.2.3.4 | Eggerthella_lenta_DSM11863.CDS.2369_CDS or Eggerthella_lenta_DSM11863.CDS.2369 | -
3-dehydroquinate dehydratase, irreversible | 3-Dehydroquinate => 3-Dehydroshikimate + Water | cytosol | 4.2.1.10 | Eggerthella_lenta_DSM11863.CDS.2368_CDS or Eggerthella_lenta_DSM11863.CDS.2368 | -
shikimate dehydrogenase | 3-Dehydroshikimate + proton + Nicotinamide adenine dinucleotide phosphate - reduced <=> Nicotinamide adenine dinucleotide phosphate + Shikimate | cytosol | 1.1.1.25 | Eggerthella_lenta_DSM11863.CDS.2372_CDS or Eggerthella_lenta_DSM11863.CDS.2372 | -
shikimate kinase | ATP + Shikimate => ADP + proton + Shikimate 5-phosphate | cytosol | 2.7.1.71 | Eggerthella_lenta_DSM11863.CDS.2474_CDS or Eggerthella_lenta_DSM11863.CDS.2370 or Eggerthella_lenta_DSM11863.CDS.2370_CDS or Eggerthella_lenta_DSM11863.CDS.2474 | -
3-phosphoshikimate 1-carboxyvinyltransferase | Phosphoenolpyruvate + Shikimate 5-phosphate <=> 5-O-(1-Carboxyvinyl)-3-phosphoshikimate + hydrogenphosphate | cytosol | 2.5.1.19 | Eggerthella_lenta_DSM11863.CDS.855 or Eggerthella_lenta_DSM11863.CDS.855_CDS | -
chorismate synthase | 5-O-(1-Carboxyvinyl)-3-phosphoshikimate => chorismate + hydrogenphosphate | cytosol | 4.2.3.5 | Eggerthella_lenta_DSM11863.CDS.2371_CDS or Eggerthella_lenta_DSM11863.CDS.2371 | -
L-arogenate:2-oxoglutarate aminotransferase | L-Arogenate + Oxaloacetate <=> L-aspartate + Prephenate | cytosol | 2.6.1.57 | Eggerthella_lenta_DSM11863.CDS.3131_CDS or Eggerthella_lenta_DSM11863.CDS.3131 | -
prephenate dehydratase | proton + Prephenate => Carbon dioxide + Water + keto-phenylpyruvate | cytosol | 4.2.1.51 | (Eggerthella_lenta_DSM11863.CDS.788 or Eggerthella_lenta_DSM11863.CDS.788_CDS) or (Eggerthella_lenta_DSM11863.CDS.1840_CDS or Eggerthella_lenta_DSM11863.CDS.1840) | -

Subsystem: Phenylalanine metabolism